L-lysine biosynthesis via DAP pathway in Desulfosporosinus acidiphilus SJ4

Class: Amino-acid biosynthesis. Proteins placed by automatic annotation (unreviewed entries).

Sub-pathway: (S)-tetrahydrodipicolinate from L-aspartate
Step 1 of 4: aspartate kinase (EC 2.7.2.4). Genes: Desaci_3527 (I4D9D4)
  L-aspartate + ATP = 4-phospho-L-aspartate + ADP [RHEA:23776]
Step 2 of 4: aspartate-semialdehyde dehydrogenase (EC 1.2.1.11). Genes: asd (Desaci_3528, I4D9D5)
  L-aspartate 4-semialdehyde + phosphate + NADP(+) = 4-phospho-L-aspartate + NADPH + H(+) [RHEA:24284]
Step 3 of 4: 4-hydroxy-tetrahydrodipicolinate synthase (EC 4.3.3.7). Genes: dapA (Desaci_1902, I4D505), dapA (Desaci_3526, I4D9D3)
  L-aspartate 4-semialdehyde + pyruvate = (2S,4S)-4-hydroxy-2,3,4,5-tetrahydrodipicolinate + H2O + H(+) [RHEA:34171]
Step 4 of 4: 4-hydroxy-tetrahydrodipicolinate reductase (EC 1.17.1.8). Genes: dapB (Desaci_3531, I4D9D8)
  (S)-2,3,4,5-tetrahydrodipicolinate + NAD(+) + H2O = (2S,4S)-4-hydroxy-2,3,4,5-tetrahydrodipicolinate + NADH + H(+) [RHEA:35323]
  (S)-2,3,4,5-tetrahydrodipicolinate + NADP(+) + H2O = (2S,4S)-4-hydroxy-2,3,4,5-tetrahydrodipicolinate + NADPH + H(+) [RHEA:35331]

Sub-pathway: LL-2,6-diaminopimelate from (S)-tetrahydrodipicolinate (aminotransferase route)
Step 1 of 1: LL-diaminopimelate aminotransferase (EC 2.6.1.83). Genes: dapL (Desaci_2203, I4D5U0)
  (2S,6S)-2,6-diaminopimelate + 2-oxoglutarate = (S)-2,3,4,5-tetrahydrodipicolinate + L-glutamate + H2O + H(+) [RHEA:23988]

Sub-pathway: DL-2,6-diaminopimelate from LL-2,6-diaminopimelate
Step 1 of 1: diaminopimelate epimerase (EC 5.1.1.7). Genes: dapF (Desaci_3700, I4D9V7)
  (2S,6S)-2,6-diaminopimelate = meso-2,6-diaminopimelate [RHEA:15393]

Sub-pathway: L-lysine from DL-2,6-diaminopimelate
Step 1 of 1: diaminopimelate decarboxylase (EC 4.1.1.20). Genes: lysA (Desaci_3297, I4D8R9)
  meso-2,6-diaminopimelate + H(+) = L-lysine + CO2 [RHEA:15101]
